Reactions with no subsystem in Natranaerovirga hydrolytica DSM 24176
Subsystem of AGORA2 Natranaerovirga hydrolytica DSM 24176, a genome-scale metabolic model of Natranaerovirga hydrolytica DSM 24176, version 2.01. It holds 1 reaction.

- 0.0030965 10-Formyltetrahydrofolate + 0.0030965 2-Demethylmenaquinone 8 + 0.0030965 5-Methyltetrahydrofolate + 0.0030965 acyl carrier protein + 0.025011 Peptidoglycan polymer (n subunits) + 0.0030965 Adenosylcobalamin + 0.42793 L-alanine + 0.0030965 S-Adenosyl-L-methionine + 0.2467 L-arginine + 0.20083 L-asparagine + 0.20083 L-aspartate + 40.1102 ATP + 0.0030965 calcium(2+) + 0.0030965 Chloride + 0.010648 cardiolipin (tetraoctadecanoyl, n-C18:0) + 0.010648 cardiolipin (14-methyl-hexadecanoyl, anteiso-C17) + 0.010648 cardiolipin (15-methyl-hexadecanoyl, iso-C17) + 0.0030965 CoA + 0.0030965 Co2+ + 0.084104 CTP + 0.0030965 Cu2+ + 0.076147 L-cysteine + 0.021705 dATP + 0.010342 dCTP + 0.010342 dGTP + DNA replication + 0.021705 dTTP + 0.0030965 FAD + 0.0030965 Fe2+ + 0.0030965 Fe3+ + 0.21909 L-glutamine + 0.21909 L-glutamate + 0.50987 Glycine + 0.001806 glycerol teichoic acid (n=45), linked, unsubstituted + 0.001806 glycerol teichoic acid (n=45), linked, D-ala substituted + 0.001806 glycerol teichoic acid (n=45), linked, glucose substituted + 0.0030965 Reduced glutathione + 0.13541 GTP + 35.5403 H2O + 0.079264 L-histidine + 0.2418 L-isoleucine + 0.0030965 potassium + 0.37539 L-leucine + 0.28544 L-lysine + 0.1278 L-methionine + 0.0030965 magnesium + 0.0030965 Mn2+ + 0.0030965 Menaquinone 8 + 0.0030965 NAD+ + 0.0030965 NADP+ + 0.010648 phosphatidylethanolamine (dioctadecanoyl, n-C18:0) + 0.010648 Phosphatidylethanolamine (14-methyl-hexadecanoyl, anteiso-C17) + 0.010648 Phosphatidylethanolamine (15-methyl-hexadecanoyl, iso-C17) + 0.010648 Phosphatidylglycerol (dioctadecanoyl, n-C18:0) + 0.010648 Phosphatidylglycerol (14-methyl-hexadecanoyl, anteiso-C17) + 0.010648 Phosphatidylglycerol (15-methyl-hexadecanoyl, iso-C17) + 0.15452 L-phenylalanine + 0.0030965 Protoheme + 0.18435 L-proline + Protein biosynthesis + 0.0030965 Putrescine + 0.0030965 Pyridoxal 5-phosphate + 0.0030965 Ubiquinone-8 + 0.0030965 Riboflavin + RNA transcription + 0.17946 L-serine + 0.0030965 Siroheme + 0.0030965 sulfate + 0.0030965 Spermidine + 0.001885 minor teichoic acid (acetylgalactosamine glucose phosphate, n=30) + 0.0030965 5,6,7,8-Tetrahydrofolate + 0.0030965 Thiamine diphosphate + 0.21107 L-threonine + 0.047202 L-tryptophan + 0.12068 L-tyrosine + 0.025011 Undecaprenyl diphosphate + 0.090832 UTP + 0.35223 L-valine + 0.0030965 Zinc → 0.025011 Peptidoglycan polymer (n-1 subunits) + 40 ADP + 0.0030965 apoprotein + Produced biomass + 0.0030965 Cobinamide + 0.0030965 5,6-Dimethylbenzimidazole + 40 H+ + 39.9969 phosphate + 0.48461 Diphosphate in the cytoplasm. bio1, no gene assigned.